Protein lipoylation via endogenous pathway in Aspergillus cristatus

Class: Protein modification. Proteins placed by automatic annotation (unreviewed entries).

Sub-pathway: protein N(6)-(lipoyl)lysine from octanoyl-[acyl-carrier-protein]
Step 1 of 2: lipoyl(octanoyl) transferase (EC 2.3.1.181). Genes: SI65_06345 (A0A1E3BC09)
  octanoyl-[ACP] + L-lysyl-[protein] = N(6)-octanoyl-L-lysyl-[protein] + holo-[ACP] + H(+) [RHEA:17665]
Step 2 of 2: lipoyl synthase (EC 2.8.1.8). Genes: SI65_06327 (A0A1E3BDI9)
  [[Fe-S] cluster scaffold protein carrying a second [4Fe-4S](2+) cluster] + N(6)-octanoyl-L-lysyl-[protein] + 2 oxidized [2Fe-2S]-[ferredoxin] + 2 S-adenosyl-L-methionine + 4 H(+) = [[Fe-S] cluster scaffold protein] + N(6)-[(R)-dihydrolipoyl]-L-lysyl-[protein] + 4 Fe(3+) + 2 hydrogen sulfide + 2 5'-deoxyadenosine + 2 L-methionine + 2 reduced [2Fe-2S]-[ferredoxin] [RHEA:16585]
